One subsystem of Gut microbiome atlas model msp_0607, a genome-scale metabolic model of unclassified Prevotellaceae (metagenomic species pangenome msp_0607): 18 reactions.
The model file names no subsystems; reactions are grouped by the subsystem or pathway that their identifiers have in BiGG, VMH, KEGG or MetaCyc, so a group may be only a fragment of its pathway.

1. S-Adenosyl-L-homocysteine homocysteinylribohydrolase, EC 3.2.2.9
   H2O + S-Adenosyl-homocysteine <-> Adenine + S-Ribosylhomocysteine  (cytosol)

2. Methylthioadenosine methylthioribohydrolase, EC 3.2.2.16, 3.2.2.9
   H2O + 5-Methylthioadenosine <-> Adenine + 5-Methylthio-D-ribose  (cytosol)

3. serine O-acetyltransferase, EC 2.3.1.30
   Acetyl-CoA + L-Serine -> CoA + O-Acetyl-L-serine  (cytosol)

4. O3-Acetyl-L-serine acetate-lyase (adding hydrogen sulfide), EC 2.5.1.47, 2.5.1.65, 4.2.99.8
   H2S + O-Acetyl-L-serine -> Acetate + H+ + L-Cysteine  (cytosol)

5. L-Cysteine L-homocysteine-lyase (deaminating), EC 4.1.99.1, 4.4.1.1, 4.4.1.8
   H2O + L-Cysteine -> NH3 + Pyruvate + H2S  (cytosol)

6. L-Cystine Lysteine-lyase (deaminating), EC 4.4.1.1, 4.4.1.8
   H2O + L-Cystine <-> NH3 + Pyruvate + Thiocysteine  (cytosol)

7. O-Acetyl-L-homoserine acetate-lyase (adding methanethiol), EC 2.5.1.49, 4.2.99.8, 4.2.99.10
   H2S + O-Acetyl-L-homoserine -> Acetate + H+ + Homocysteine  (cytosol)

8. 5-Methyltetrahydrofolate:L-homocysteine S-methyltransferase, EC 2.1.1.13, 2.1.1.14
   5-Methyltetrahydrofolate + Homocysteine -> L-Methionine + Tetrahydrofolate  (cytosol)

9. ATP:L-methione S-adenosyltransferase, EC 2.5.1.6
   H2O + ATP + L-Methionine <-> Phosphate + PPi + S-Adenosyl-L-methionine  (cytosol)

10. L-Cysteine:2-oxoglutarate aminotransferase, EC 2.6.1.3, 2.6.1.1
   2-Oxoglutarate + L-Cysteine <-> L-Glutamate + Mercaptopyruvate  (cytosol)

11. L-Cysteate:2-oxoglutarate aminotransferase, EC 2.6.1.1
   2-Oxoglutarate + L-Cysteate <-> L-Glutamate + 3-Sulfopyruvate  (cytosol)

12. 3-Sulfino-L-alanine:2-oxoglutarate aminotransferase, EC 2.6.1.1
   L-Glutamate + 3-Sulfinopyruvate -> 2-Oxoglutarate + 3-Sulfinoalanine  (cytosol)

13. 3-Mercaptolactate:NAD+ oxidoreductase, EC 1.1.1.27
   NADH + H+ + Mercaptopyruvate -> NAD + 3-Mercaptolactate  (cytosol)

14. L-Serine hydro-lyase (deaminating), EC 4.3.1.17
   L-Serine <-> H2O + Dehydroalanine  (cytosol)

15. Acetyl-CoA:L-homoserine O-acetyltransferase, EC 2.3.1.31
   Acetyl-CoA + L-Homoserine -> CoA + O-Acetyl-L-homoserine  (cytosol)

16. O-Acetyl-L-homoserine acetate-lyase (adding methanethiol), EC 2.5.1.49
   H2S2O3 + O-Acetyl-L-homoserine + trdrd -> Acetate + Sulfite + Homocysteine + trdox  (cytosol)

17. Succinyl-CoA:L-homoserine O-succinyltransferase, EC 2.3.1.46
   Succinyl-CoA + L-Homoserine -> CoA + O-Succinyl-L-homoserine  (cytosol)

18. L-methionine:oxidized-thioredoxin S-oxidoreductase, EC 1.8.4.13, 1.8.4.14
   L-Methionine S-oxide + trdrd -> H2O + L-Methionine + trdox  (cytosol)

Subsystem: Cysteine and methionine metabolism